A KEGG organism pathway
Organism: Dialister sp. UW_FK_DIAL1_1 (Prokaryotes > Bacteria > other Bacillota > Dialister)
Projected from a reference pathway through KEGG orthologs, so not all of it need apply to this organism.
Only part of this genome's gene assignments is listed here.

## Reactions
L-Glutamine => Ammonia + L-Glutamate. L-Glutamine + H2O <=> L-Glutamate + Ammonia (R00256, EC 6.3.5.5). Catalysed by carbamoyl-phosphate synthase large subunit: carB (ACFWUL_03375); carbamoyl-phosphate synthase small subunit: carA (ACFWUL_03370).
L-Glutamine => Carbamoyl phosphate. 2 ATP + L-Glutamine + HCO3- + H2O <=> 2 ADP + Orthophosphate + L-Glutamate + Carbamoyl phosphate (R00575, EC 6.3.5.5). Catalysed by carbamoyl-phosphate synthase large subunit: carB; carbamoyl-phosphate synthase small subunit: carA.
2-Oxoglutaramate => 2-Oxoglutarate. 2-Oxoglutaramate + H2O <=> 2-Oxoglutarate + Ammonia (R00269, EC 3.5.1.3). Catalysed by omega-amidase: ACFWUL_08965.
L-Glutamine => D-Glucosamine 6-phosphate. L-Glutamine + D-Fructose 6-phosphate <=> L-Glutamate + D-Glucosamine 6-phosphate (R00768, EC 2.6.1.16). Catalysed by glutamine---fructose-6-phosphate transaminase (isomerizing): glmS (ACFWUL_07290).
L-Glutamine => 5-Phosphoribosylamine. 5-Phosphoribosylamine + Diphosphate + L-Glutamate <=> L-Glutamine + 5-Phospho-alpha-D-ribose 1-diphosphate + H2O (R01072, EC 2.4.2.14). Catalysed by amidophosphoribosyltransferase: purF (ACFWUL_08195).
2-Oxosuccinamate => Oxaloacetate. 2-Oxosuccinamate + H2O <=> Oxaloacetate + Ammonia (R00348, EC 3.5.1.3). Catalysed by omega-amidase: ACFWUL_08965.
L-Aspartate <=> Oxaloacetate. L-Aspartate + 2-Oxoglutarate <=> Oxaloacetate + L-Glutamate (R00355, EC 2.6.1.1). Catalysed by aspartate aminotransferase: ACFWUL_08940.
L-Aspartate => N6-(1,2-Dicarboxyethyl)-AMP. GTP + IMP + L-Aspartate <=> GDP + Orthophosphate + N6-(1,2-Dicarboxyethyl)-AMP (R01135, EC 6.3.4.4). Catalysed by adenylosuccinate synthase: purA (ACFWUL_00605).
N6-(1,2-Dicarboxyethyl)-AMP => Fumarate. N6-(1,2-Dicarboxyethyl)-AMP <=> Fumarate + AMP (R01083, EC 4.3.2.2). Catalysed by adenylosuccinate lyase: purB (ACFWUL_10905).
L-Aspartate => N-Carbamoyl-L-aspartate. Carbamoyl phosphate + L-Aspartate <=> Orthophosphate + N-Carbamoyl-L-aspartate (R01397, EC 2.1.3.2). Catalysed by aspartate carbamoyltransferase catalytic subunit: pyrB (ACFWUL_03360).
L-Aspartate => N-(L-Arginino)succinate. ATP + L-Citrulline + L-Aspartate <=> AMP + Diphosphate + N-(L-Arginino)succinate (R01954, EC 6.3.4.5). Catalysed by argininosuccinate synthase: argG (ACFWUL_01865).

The pathway described above: Alanine, aspartate and glutamate metabolism - Dialister sp. UW_FK_DIAL1_1
KEGG pathway diu00250
Class: Metabolism > Amino acid metabolism
